# Protein biosynthesis > translation initiation > mRNA loading > mRNA poly-A-tail binding factor (PABP)

Organism: Physcomitrium patens
Source: MapMan bin assignment (PLAZA 5.0)

Genes assigned to this bin (4):
LOC112288089, LOC112289998, LOC112291280, LOC112293323

Identifier: 17.4.2.5
Parent bin: Protein biosynthesis > translation initiation > mRNA loading
